Pathway: Sulfur relay system - Mesorhizobium mediterraneum
KEGG pathway mmei04122
Organism: Mesorhizobium mediterraneum (Prokaryotes > Bacteria > Alphaproteobacteria > Mesorhizobium)
Genes are placed on KEGG's reference pathway by orthology. The organism may not use every step.
Class: Genetic Information Processing > Folding, sorting and degradation

Interactions and regulation (reference wiring, genes placed by orthology)
- Key: -> activation, -| inhibition, => induced expression, =| repressed expression, --- binding, -+- dissociation, ..> indirect effect, -/- lost interaction, ... state change.
- nifS/LRP31_02330 [iscS]/LRP31_23420 [iscS] -> sseA
- nifS/LRP31_02330 [iscS]/LRP31_23420 [iscS] -> LRP31_07480 [tusA]
- moaD/LRP31_26885 [moaD] -> LRP31_25890 [MOCS2B]

Genes
- LRP31_02330: cysteine desulfurase [K04487; EC 2.8.1.7]
- nifS (LRP31_09690): cysteine desulfurase NifS [K04487; EC 2.8.1.7]
- LRP31_23420: cysteine desulfurase [K04487; EC 2.8.1.7]
- sseA (LRP31_22080): 3-mercaptopyruvate sulfurtransferase [K01011; EC 2.8.1.1, 2.8.1.2]
- LRP31_07480: sulfurtransferase TusA family protein [K04085; EC 2.8.1.-]
- mnmA (LRP31_12325): tRNA 2-thiouridine(34) synthase MnmA [K00566; EC 2.8.1.13]
- LRP31_25890: molybdenum cofactor biosynthesis protein MoaE [K03635; EC 2.8.1.12]
- moaA (LRP31_21255): GTP 3',8-cyclase MoaA [K03639; EC 4.1.99.22]
- moaD (LRP31_25895): molybdopterin converting factor subunit 1 [K03636]
- LRP31_26885: MoaD/ThiS family protein [K03636]
- moaC (LRP31_20405): cyclic pyranopterin monophosphate synthase MoaC [K03637; EC 4.6.1.17]
- moaB (LRP31_29400): molybdenum cofactor biosynthesis protein B [K03638; EC 2.7.7.75]
- thiS (LRP31_09300): sulfur carrier protein ThiS [K03154]
